AGORA2 Bifidobacterium adolescentis ERR2230153: genome-scale metabolic model of Bifidobacterium adolescentis ERR2230153 (version 2.01)
AGORA2 reconstructs the metabolism of human-associated microbes: drafts from KBase/ModelSEED refined with the DEMETER pipeline (Heinken et al. 2023, PMID 36658342).

The model has 1050 reactions, 940 metabolites and 515 genes. Metabolites by compartment: cytosol 784, extracellular space 156.

Subsystems (reactions, genes):
- Exchange/demand reaction: 169, 100
- Transport, extracellular: 147, 78
- Glycerophospholipid metabolism: 112, 11
- Fatty acid synthesis: 97, 6
- Nucleotide interconversion: 35, 18
- Cell wall biosynthesis: 34, 16
- Starch and sucrose metabolism: 27, 19
- Valine, leucine, and isoleucine metabolism: 20, 11
- Folate metabolism: 20, 13
- Ubiquinone and other terpenoid-quinone biosynthesis: 19, 1
- Pentose phosphate pathway: 19, 17
- Glycolysis/gluconeogenesis: 18, 15
- Peptide metabolism: 18, 3
- Glycine, serine, alanine, and threonine metabolism: 16, 14
- Methionine and cysteine metabolism: 14, 13
- Plant polysaccharide degradation: 14, 7
- Arginine and proline metabolism: 13, 10
- Citric acid cycle: 13, 6
- Terpenoid backbone biosynthesis: 13, 7
- Aminosugar metabolism: 12, 8
- Pyrimidine synthesis: 12, 18
- Pyruvate metabolism: 11, 10
- Purine synthesis: 11, 11
- Vitamin B12 metabolism: 10, 0
- Phenylalanine metabolism: 10, 10
- Fructose and mannose metabolism: 10, 9
- NAD metabolism: 10, 9
- Histidine metabolism: 9, 9
- Vitamin B6 metabolism: 8, 6
- CoA synthesis: 8, 7
- Lysine metabolism: 8, 5
- Bile acid metabolism: 8, 0
- Heme synthesis: 7, 1
- Thiamine metabolism: 7, 8
- Urea cycle: 6, 3
- Alanine and aspartate metabolism: 6, 5
- Tryptophan metabolism: 6, 5
- Galactose metabolism: 6, 12
- Glutamate metabolism: 6, 8
- Propanoate metabolism: 5, 8
- Vitamin B2 metabolism: 5, 4
- Purine catabolism: 4, 7
- Nucleotide salvage pathway: 4, 3
- Glutathione metabolism: 4, 3
- Inositol phosphate metabolism: 4, 2
- Pentose and glucuronate interconversions: 3, 3
- Reactions with no subsystem: 3, 7
- Cholesterol metabolism: 3, 1
- Tyrosine metabolism: 3, 4
- Unassigned: 3, 2
- Fatty acid oxidation: 2, 0
- Nucleotide sugar metabolism: 2, 3
- tRNA Charging: 2, 1
- Glyoxylate and dicarboxylate metabolism: 2, 2
- Aminobenzoate degradation: 1, 2
- Methane metabolism: 1, 1
- Biotin metabolism: 1, 2
- Benzoate degradation: 1, 3
- Pyrimidine catabolism: 1, 1
- Lipopolysaccharide biosynthesis: 1, 1
- Tetrahydrobiopterin metabolism: 1, 1
- Miscellaneous: 1, 1
- Oxidative phosphorylation: 1, 1
- Lipoate metabolism: 1, 1
- ROS detoxification: 1, 1
- Sulfur metabolism: 1, 1